Protein lipoylation via endogenous pathway in Liquorilactobacillus capillatus DSM 19910

Class: Protein modification. Proteins placed by automatic annotation (unreviewed entries).

Sub-pathway: protein N(6)-(lipoyl)lysine from octanoyl-[acyl-carrier-protein]
Step 2 of 2: lipoyl synthase (EC 2.8.1.8). Genes: lipA (FC81_GL001112, A0A0R1M9N1)
  [[Fe-S] cluster scaffold protein carrying a second [4Fe-4S](2+) cluster] + N(6)-octanoyl-L-lysyl-[protein] + 2 oxidized [2Fe-2S]-[ferredoxin] + 2 S-adenosyl-L-methionine + 4 H(+) = [[Fe-S] cluster scaffold protein] + N(6)-[(R)-dihydrolipoyl]-L-lysyl-[protein] + 4 Fe(3+) + 2 hydrogen sulfide + 2 5'-deoxyadenosine + 2 L-methionine + 2 reduced [2Fe-2S]-[ferredoxin] [RHEA:16585]
